Pathway: Ascorbate and aldarate metabolism - Candidatus Erwinia haradaeae
KEGG pathway ehd00053
Organism: Candidatus Erwinia haradaeae (Prokaryotes > Bacteria > Enterobacteria > Erwinia)
Projected from a reference pathway through KEGG orthologs, so not all of it need apply to this organism.
Class: Metabolism > Carbohydrate metabolism

[UDP-GlcA/GalA biosynthesis, UDP-Glc => UDP-GlcA => UDP-GalA (module M00999, complete in this genome)]
(1) UDP-glucose => UDP-glucuronate. UDP-glucose + H2O + 2 NAD+ <=> UDP-glucuronate + 2 NADH + 2 H+ (R00286, EC 1.1.1.22). Catalysed by UDPglucose 6-dehydrogenase: ugd (ERCIPSTX3056_201).
(2) UDP-glucuronate <=> UDP-D-galacturonate (R01385, EC 5.1.3.6). Catalysed by UDP-glucuronate 4-epimerase: ERCIPSTX3056_176.

[Modules complete in this genome]
* UDP-GlcA/GalA biosynthesis, UDP-Glc => UDP-GlcA => UDP-GalA (M00999)
